Path2Models BMID000000141354: Methane metabolism
Organism: Drosophila pseudoobscura pseudoobscura
19 reactions and 34 genes.
The model assigns no subsystems; reactions are grouped by the KEGG pathway of their KEGG reaction, so a group may be only a fragment of its pathway. Arrows are two-way because the pipeline did not curate directions.

1. D-fructose-1,6-bisphosphate D-glyceraldehyde-3-phosphate-lyase (glycerone-phosphate-forming) (MNXR2184_i), EC 4.1.2.13
   D-fructofuranose 1,6-bisphosphate(4-) <=> D-glyceraldehyde 3-phosphate + glycerone phosphate  (intracellular)
   Genes: Dpse_GA18877 or Dpse_GA19329
   KEGG R01068, R01070

2. ATP:D-fructose-6-phosphate 1-phosphotransferase (MNXR39694_i), EC 2.7.1.11
   H(+) + D-fructofuranose 1,6-bisphosphate(4-) + ADP <=> ATP + beta-D-fructofuranose 6-phosphate(2-)  (intracellular)
   Genes: Dpse_GA17840 or Dpse_GA16400
   KEGG R00756, R04779

3. D-Fructose-1,6-bisphosphate 1-phosphohydrolase (MNXR39683_i), EC 3.1.3.11
   H2O + D-fructofuranose 1,6-bisphosphate(4-) <=> beta-D-fructofuranose 6-phosphate(2-) + phosphate  (intracellular)
   Genes: Dpse_GA16400 or Dpse_GA17840
   KEGG R00762, R04780

4. Acetate:CoA ligase (AMP-forming) (MNXR453_i), EC 6.2.1.1
   diphosphate(3-) + AMP + acetyl-CoA(4-) <=> CoA + acetate + ATP  (intracellular)
   Genes: Dpse_GA21752
   KEGG R00235

5. (S)-malate:NAD+ oxidoreductase (MNXR3464_i), EC 1.1.1.299, 1.1.1.37, 1.1.1.38
   H(+) + NADH(2-) + oxaloacetate <=> NAD(+) + (S)-malate  (intracellular)
   Genes: Dpse_GA10540 or Dpse_GA10541 or Dpse_GA20754
   KEGG R00342

6. 3-Phospho-D-glycerate:NAD+ 2-oxidoreductase (MNXR4184_i), EC 1.1.1.95
   H(+) + NADH(2-) + 3-phospho-hydroxypyruvate <=> 3-phospho-D-glycerate + NAD(+)  (intracellular)
   Genes: Dpse_GA19489
   KEGG R01513

7. 2-Phospho-D-glycerate 2,3-phosphomutase (MNXR4195_i), EC 5.4.2.1, 5.4.2.4
   3-phospho-D-glycerate <=> 2-phospho-D-glycerate  (intracellular)
   Genes: Dpse_GA14392 or Dpse_GA14593
   KEGG R01518

8. 2-phospho-D-glycerate hydro-lyase (phosphoenolpyruvate-forming) (MNXR1898_i), EC 4.2.1.11
   H2O + phosphoenolpyruvate <=> 2-phospho-D-glycerate  (intracellular)
   Genes: Dpse_GA14598
   KEGG R00658

9. D-Glycerate:NAD+ 2-oxidoreductase (MNXR2769_i), EC 1.1.1.26, 1.1.1.29, 1.1.1.79, 1.1.1.81
   H(+) + NADH(2-) + 3-hydroxypyruvate <=> D-glycerate + NAD(+)  (intracellular)
   Genes: Dpse_GA11580
   KEGG R01388

10. methanol:NAD+ oxidoreductase (MNXR640_i), EC 1.1.1.244
   H(+) + NADH(2-) + formaldehyde <=> methanol + NAD(+)  (intracellular)
   Genes: Dpse_GA11614 or Dpse_GA15914 or Dpse_GA19920 or Dpse_GA21693
   KEGG R00605

11. Methanol:oxygen oxidereductase (MNXR10335_i), EC 1.1.3.13
   hydrogen peroxide + formaldehyde <=> methanol + dioxygen  (intracellular)
   Genes: Dpse_GA11614 or Dpse_GA15914 or Dpse_GA19920 or Dpse_GA21693
   KEGG R00608

12. methanol:ferricytochrome-c oxidoreductase (MNXR14745_i), EC 1.1.2.7
   2 H(+) + 2 ferrocytochrome c + formaldehyde <=> methanol + 2 ferricytochrome c  (intracellular)
   Genes: Dpse_GA11614 or Dpse_GA15914 or Dpse_GA19920 or Dpse_GA21693
   KEGG R01146

13. 3-Phosphoserine:2-oxoglutarate aminotransferase (MNXR32268_i), EC 2.6.1.52
   2-oxoglutarate + O-phospho-L-serine <=> 3-phospho-hydroxypyruvate + L-glutamate  (intracellular)
   Genes: Dpse_GA11267
   KEGG R04173

14. O-phospho-L-serine phosphohydrolase (MNXR4486_i), EC 3.1.3.2, 3.1.3.26, 3.1.3.3, 3.1.3.8
   H2O + O-phospho-L-serine <=> L-serine + phosphate  (intracellular)
   Genes: Dpse_GA17627
   KEGG R00582

15. L-Serine:glyoxylate aminotransferase (MNXR5465_i), EC 2.6.1.45
   L-serine + glyoxylate <=> glycine + 3-hydroxypyruvate  (intracellular)
   Genes: Dpse_GA17780
   KEGG R00588

16. 5,10-Methylenetetrahydrofolate:glycine hydroxymethyltransferase (MNXR2619_i), EC 2.1.2.1
   (6R)-5,10-methylenetetrahydrofolate + H2O + glycine <=> L-serine + (6S)-5,6,7,8-tetrahydrofolate  (intracellular)
   Genes: Dpse_GA15657 or Dpse_GA19575
   KEGG R00945

17. phosphate:oxaloacetate carboxy-lyase (adding phosphate;phosphoenolpyruvate-forming) (MNXR4381_i), EC 4.1.1.31
   H(+) + oxaloacetate + phosphate <=> CO(2) + H2O + phosphoenolpyruvate  (intracellular)
   Genes: Dpse_GA10647 or Dpse_GA14628
   KEGG R00345

18. pyruvate:ferredoxin 2-oxidoreductase (CoA-acetylating) (MNXR56605_i), EC 1.2.7.-, 1.2.7.1
   H(+) + CO(2) + reduced ferredoxin + acetyl-CoA(4-) <=> CoA + oxidized ferredoxin + pyruvate  (intracellular)
   Genes: Dpse_GA11252 or Dpse_GA18768 or Dpse_GA20028 or Dpse_GA20040 or Dpse_GA20345
   KEGG R01196

19. ATP:pyruvate,water phosphotransferase (MNXR4414_i), EC 2.7.9.2
   H2O + pyruvate + ATP <=> 2 H(+) + AMP + phosphoenolpyruvate + phosphate  (intracellular)
   Genes: Dpse_GA10865 or Dpse_GA11492 or Dpse_GA15544 or Dpse_GA20296 or Dpse_GA26534
   KEGG R00199